Protein glycosylation in Protomyces lactucae-debilis

Class: Protein modification. Proteins placed by automatic annotation (unreviewed entries).

Member: UDP-N-acetylglucosamine--dolichyl-phosphate N-acetylglucosaminephosphotransferase (EC 2.7.8.15). Genes: BCR37DRAFT_409721 (A0A1Y2FJ66)
  a di-trans,poly-cis-dolichyl phosphate + UDP-N-acetyl-alpha-D-glucosamine = an N-acetyl-alpha-D-glucosaminyl-diphospho-di-trans,poly-cis-dolichol + UMP [RHEA:13289]
Member: dolichyldiphosphatase (EC 3.6.1.43). Genes: BCR37DRAFT_280840 (A0A1Y2FKT3)
  a di-trans,poly-cis-dolichyl diphosphate + H2O = a di-trans,poly-cis-dolichyl phosphate + phosphate + H(+) [RHEA:14385]
Member: dolichyl-phosphate-mannose--protein mannosyltransferase (EC 2.4.1.109). Genes: BCR37DRAFT_401416 (A0A1Y2EQL0), BCR37DRAFT_403627 (A0A1Y2EYC6)
  a di-trans,poly-cis-dolichyl beta-D-mannosyl phosphate + L-seryl-[protein] = 3-O-(alpha-D-mannosyl)-L-seryl-[protein] + a di-trans,poly-cis-dolichyl phosphate + H(+) [RHEA:17377]
  a di-trans,poly-cis-dolichyl beta-D-mannosyl phosphate + L-threonyl-[protein] = 3-O-(alpha-D-mannosyl)-L-threonyl-[protein] + a di-trans,poly-cis-dolichyl phosphate + H(+) [RHEA:53396]
Member: dolichyl-phosphate beta-D-mannosyltransferase (EC 2.4.1.83). Genes: BCR37DRAFT_248217 (A0A1Y2FNX1)
  a di-trans,poly-cis-dolichyl phosphate + GDP-alpha-D-mannose = a di-trans,poly-cis-dolichyl beta-D-mannosyl phosphate + GDP [RHEA:21184]
Member: dolichyl-diphosphooligosaccharide--protein glycotransferase (EC 2.4.99.18). Genes: BCR37DRAFT_382137 (A0A1Y2F3L2)
  a di-trans,poly-cis-dolichyl diphosphooligosaccharide + L-asparaginyl-[protein] = N(4)-(oligosaccharide-(1->4)-N-acetyl-beta-D-glucosaminyl-(1->4)-N-acetyl-beta-D-glucosaminyl)-L-asparaginyl-[protein] + a di-trans,poly-cis-dolichyl diphosphate + H(+) [RHEA:22980]
Member: GDP-Man:Man1GlcNAc2-PP-dolichol alpha-1,3-mannosyltransferase (EC 2.4.1.132); GDP-Man:Man2GlcNAc2-PP-dolichol alpha-1,6-mannosyltransferase (EC 2.4.1.257). Genes: BCR37DRAFT_341310 (A0A1Y2FQX1)
  a beta-D-Man-(1->4)-beta-D-GlcNAc-(1->4)-alpha-D-GlcNAc-diphospho-di-trans,poly-cis-dolichol + GDP-alpha-D-mannose = an alpha-D-Man-(1->3)-beta-D-Man-(1->4)-beta-D-GlcNAc-(1->4)-alpha-D-GlcNAc-diphospho-di-trans,poly-cis-dolichol + GDP + H(+) [RHEA:29515]
  an alpha-D-Man-(1->3)-beta-D-Man-(1->4)-beta-D-GlcNAc-(1->4)-alpha-D-GlcNAc-diphospho-di-trans,poly-cis-dolichol + GDP-alpha-D-mannose = an alpha-D-Man-(1->3)-[alpha-D-Man-(1->6)]-beta-D-Man-(1->4)-beta-D-GlcNAc-(1->4)-alpha-D-GlcNAc-diphospho-di-trans,poly-cis-dolichol + GDP + H(+) [RHEA:29519]
Member: GDP-Man:Man3GlcNAc2-PP-dolichol alpha-1,2-mannosyltransferase (EC 2.4.1.131). Genes: BCR37DRAFT_402462 (A0A1Y2FIY8)
  an alpha-D-Man-(1->3)-[alpha-D-Man-(1->6)]-beta-D-Man-(1->4)-beta-D-GlcNAc-(1->4)-alpha-D-GlcNAc-diphospho-di-trans,poly-cis-dolichol + 2 GDP-alpha-D-mannose = an alpha-D-Man-(1->2)-alpha-D-Man-(1->2)-alpha-D-Man-(1->3)-[alpha-D-Man-(1->6)]-beta-D-Man-(1->4)-beta-D-GlcNAc-(1->4)-alpha-D-GlcNAc-diphospho-di-trans,poly-cis-dolichol + 2 GDP + 2 H(+) [RHEA:29523]
Member: dolichyl-P-Man:Man5GlcNAc2-PP-dolichol alpha-1,3-mannosyltransferase (EC 2.4.1.258). Genes: BCR37DRAFT_344604 (A0A1Y2FP37)
  an alpha-D-Man-(1->2)-alpha-D-Man-(1->2)-alpha-D-Man-(1->3)-[alpha-D-Man-(1->6)]-beta-D-Man-(1->4)-beta-D-GlcNAc-(1->4)-alpha-D-GlcNAc-diphospho-di-trans,poly-cis-dolichol + a di-trans,poly-cis-dolichyl beta-D-mannosyl phosphate = an alpha-D-Man-(1->2)-alpha-D-Man-(1->2)-alpha-D-Man-(1->3)-[alpha-D-Man-(1->3)-alpha-D-Man-(1->6)]-beta-D-Man-(1->4)-beta-D-GlcNAc-(1->4)-alpha-D-GlcNAc-diphospho-di-trans,poly-cis-dolichol + a di-trans,poly-cis-dolichyl phosphate + H(+) [RHEA:29527]
Member: dolichyl-P-Man:Man7GlcNAc2-PP-dolichol alpha-1,6-mannosyltransferase (EC 2.4.1.260). Genes: BCR37DRAFT_397651 (A0A1Y2FJW5)
  an alpha-D-Man-(1->2)-alpha-D-Man-(1->2)-alpha-D-Man-(1->3)-[alpha-D-Man-(1->2)-alpha-D-Man-(1->3)-alpha-D-Man-(1->6)]-beta-D-Man-(1->4)-beta-D-GlcNAc-(1->4)-alpha-D-GlcNAc-diphospho-di-trans,poly-cis-dolichol + a di-trans,poly-cis-dolichyl beta-D-mannosyl phosphate = an alpha-D-Man-(1->2)-alpha-D-Man-(1->2)-alpha-D-Man-(1->3)-[alpha-D-Man-(1->2)-alpha-D-Man-(1->3)-[alpha-D-Man-(1->6)]-alpha-D-Man-(1->6)]-beta-D-Man-(1->4)-beta-D-GlcNAc-(1->4)-alpha-D-GlcNAc-diphospho-di-trans,poly-cis-dolichol + a di-trans,poly-cis-dolichyl phosphate + H(+) [RHEA:29535]
Member: dolichyl-P-Glc:Glc2Man9GlcNAc2-PP-dolichol alpha-1,2-glucosyltransferase (EC 2.4.1.256). Genes: BCR37DRAFT_392913 (A0A1Y2FFM8)
  an alpha-D-Glc-(1->3)-alpha-D-Glc-(1->3)-alpha-D-Man-(1->2)-alpha-D-Man-(1->2)-alpha-D-Man-(1->3)-[alpha-D-Man-(1->2)-alpha-D-Man-(1->3)-[alpha-D-Man-(1->2)-alpha-D-Man-(1->6)]-alpha-D-Man-(1->6)]-beta-D-Man-(1->4)-beta-D-GlcNAc-(1->4)-alpha-D-GlcNAc-diphospho-di-trans,poly-cis-dolichol + a di-trans,poly-cis-dolichyl beta-D-glucosyl phosphate = a alpha-D-Glc-(1->2)-alpha-D-Glc-(1->3)-alpha-D-Glc-(1->3)-alpha-D-Man-(1->2)-alpha-D-Man-(1->2)-alpha-D-Man-(1->3)-[alpha-D-Man-(1->2)-alpha-D-Man-(1->3)-[alpha-D-Man-(1->2)-alpha-D-Man-(1->6)]-alpha-D-Man-(1->6)]-beta-D-Man-(1->4)-beta-D-GlcNAc-(1->4)-alpha-D-GlcNAc-diphospho-di-trans,poly-cis-dolichol + a di-trans,poly-cis-dolichyl phosphate + H(+) [RHEA:29543]
Member: dolichyl-P-Glc:Glc1Man9GlcNAc2-PP-dolichol alpha-1,3-glucosyltransferase (EC 2.4.1.265). Genes: BCR37DRAFT_343652 (A0A1Y2FQJ4)
  an alpha-D-Glc-(1->3)-alpha-D-Man-(1->2)-alpha-D-Man-(1->2)-alpha-D-Man-(1->3)-[alpha-D-Man-(1->2)-alpha-D-Man-(1->3)-[alpha-D-Man-(1->2)-alpha-D-Man-(1->6)]-alpha-D-Man-(1->6)]-beta-D-Man-(1->4)-beta-D-GlcNAc-(1->4)-alpha-D-GlcNAc-diphospho-di-trans,poly-cis-dolichol + a di-trans,poly-cis-dolichyl beta-D-glucosyl phosphate = an alpha-D-Glc-(1->3)-alpha-D-Glc-(1->3)-alpha-D-Man-(1->2)-alpha-D-Man-(1->2)-alpha-D-Man-(1->3)-[alpha-D-Man-(1->2)-alpha-D-Man-(1->3)-[alpha-D-Man-(1->2)-alpha-D-Man-(1->6)]-alpha-D-Man-(1->6)]-beta-D-Man-(1->4)-beta-D-GlcNAc-(1->4)-alpha-D-GlcNAc-diphospho-di-trans,poly-cis-dolichol + a di-trans,poly-cis-dolichyl phosphate + H(+) [RHEA:31307]
Member: ditrans,polycis-polyprenyl diphosphate synthase [(2E,6E)-farnesyl diphosphate specific] (EC 2.5.1.87). Genes: BCR37DRAFT_375580 (A0A1Y2FUR1)
  n isopentenyl diphosphate + (2E,6E)-farnesyl diphosphate = a di-trans,poly-cis-polyprenyl diphosphate + n diphosphate [RHEA:53008]
Member: dolichyl-phosphate-mannose--protein mannosyltransferase (EC 2.4.1.109). Genes: BCR37DRAFT_379857 (A0A1Y2FDE4)
  a di-trans,poly-cis-dolichyl beta-D-mannosyl phosphate + L-threonyl-[protein] = 3-O-(alpha-D-mannosyl)-L-threonyl-[protein] + a di-trans,poly-cis-dolichyl phosphate + H(+) [RHEA:53396]
  a di-trans,poly-cis-dolichyl beta-D-mannosyl phosphate + L-seryl-[protein] = 3-O-(alpha-D-mannosyl)-L-seryl-[protein] + a di-trans,poly-cis-dolichyl phosphate + H(+) [RHEA:17377]
Other members. Genes: BCR37DRAFT_381368 (A0A1Y2F7Q3), BCR37DRAFT_380377 (A0A1Y2FC26), BCR37DRAFT_21318 (A0A1Y2FD85), BCR37DRAFT_318882 (A0A1Y2FFG2), BCR37DRAFT_319017 (A0A1Y2FIQ8), BCR37DRAFT_340886 (A0A1Y2FKJ3), BCR37DRAFT_254778 (A0A1Y2FLQ2), BCR37DRAFT_254937 (A0A1Y2FNZ8)
